Lipoprotein biosynthesis (diacylglyceryl transfer) in Aestuariibaculum sediminum

Class: Protein modification. Proteins placed by automatic annotation (unreviewed entries).

Member: phosphatidylglycerol--prolipoprotein diacylglyceryl transferase (EC 2.5.1.145). Genes: lgt (ICJ83_08905, A0A8J6Q818)
  L-cysteinyl-[prolipoprotein] + a 1,2-diacyl-sn-glycero-3-phospho-(1'-sn-glycerol) = an S-1,2-diacyl-sn-glyceryl-L-cysteinyl-[prolipoprotein] + sn-glycerol 1-phosphate + H(+) [RHEA:56712]
